Organism: Mus musculus (translated from human by orthology)

Regulation collected from pathway and interaction resources:
Aurkb (Aurora kinase B) activates [this gene product] [BioGRID, DIP, HINT, HPRD, HPRD-phos, IntAct, Lit-BM-17, PhosphoNetworks, PhosphoPoint, PhosphoSite, REACH, RLIMS-P, SIGNOR, SPIKE, Sparser, Wang, dbPTM, iPTMnet, phosphoELM; PMID 12925766, 19357306, 20739936, 11050385, 16239925, 16571674, 17956729, 20562864, 21346195, 21554500, 22920039, 27332895, 29568061, 32707033, 33961781, 35271311, 16565220, 18669648, 18691976, 20068231, 21051298, 15249581, 15316025, 18477699, 18773538, 19951914, 19995937, 20430883, 18767990, 19303298, 20619651, 22024163, 22814604, 25892238, 27512725, 32028528, 32356865, 33067654, 26460953, 15630414, 19369195]
Cdk1 (Cyclin-dependent kinase 1) activates [this gene product] [PhosphoSite, REACH, RLIMS-P, SIGNOR, Sparser, iPTMnet, phosphoELM; PMID 16378098, 19303298, 20427271, 20633640, 21149564, 24656812, 25798441, 26460953, 26528436, 28314740, 29971233, 30684807, 32245944, 32356865]
Aurka (Aurora kinase A) activates [this gene product] [DIP, HINT, SIGNOR; PMID 19357306, 11050385, 18773538, 16824953]
Aurkc (Aurora kinase C) acts on [this gene product] [HINT, HPRD, IntAct, PhosphoPoint, PhosphoSite, Wang; PMID 27332895, 32707033, 33961781, 15316025]
Cdc14a (Dual specificity protein phosphatase CDC14A) acts on [this gene product] [DEPOD; PMID 15263015]
Chek2 (Serine/threonine-protein kinase Chk2) activates [this gene product] [PhosphoSite, SIGNOR, Sparser; PMID 33355621]
Lats1 (Serine/threonine-protein kinase LATS1) acts on [this gene product] [PhosphoSite, RLIMS-P, iPTMnet; PMID 27512725]
Lats2 acts on [this gene product] [PhosphoSite, RLIMS-P, iPTMnet; PMID 27512725]
Lats2 (Serine/threonine-protein kinase LATS2) acts on [this gene product] [PhosphoSite, RLIMS-P, iPTMnet; PMID 27512725]
Signalling regulators without a cited paper, each activates [this gene product]: Adcy7, Cenpa, Ctnnb1, Kif20a, Pbp2, Pebp1, Tcf7l2 [Wang]
Phosphorylation at Thr59 by Cdk1 [KEA, PhosphoSite, REACH, RLIMS-P, Sparser; PMID 16378098, 19303298, 21149564, 24656812, 25798441, 26460953, 26528436, 28314740, 30684807, 32356865]; Aurkb [PhosphoSite, RLIMS-P; PMID 26460953]
Phosphorylation at Ser72 by Aurkb [HPRD, PhosphoNetworks, PhosphoSite, phosphoELM]
Phosphorylation at Ser91 by Chek2 [PhosphoSite, SIGNOR, Sparser; PMID 33355621]
Phosphorylation at Thr388 by Cdk1 [PhosphoSite, REACH, SIGNOR, Sparser; PMID 16378098, 20427271, 20633640, 26460953, 29971233]
Phosphorylation at Thr412 by Cdk1 [REACH, SIGNOR, Sparser; PMID 16378098, 20427271, 20633640, 26460953, 29971233]
Phosphorylation at Ser519 by Aurkb [PhosphoSite]
Phosphorylation at Thr860 by Aurkb [HPRD, PhosphoSite, SIGNOR, dbPTM, phosphoELM; PMID 12925766, 16565220, 19369195]; Aurkc [PhosphoSite]
Phosphorylation at Ser861 by Aurkb [HPRD, PhosphoNetworks, PhosphoSite, SIGNOR, dbPTM, phosphoELM; PMID 12925766, 16565220, 18669648, 18691976]; Aurkc [PhosphoSite]
Phosphorylation at Ser862 by Aurkb [HPRD, KEA, PhosphoSite, RLIMS-P, SIGNOR, Sparser, dbPTM, phosphoELM; PMID 12925766, 27512725, 16565220, 18669648, 18691976]; Lats1 [PhosphoSite, RLIMS-P; PMID 27512725]; Lats2 [PhosphoSite, RLIMS-P; PMID 27512725]; Lats2 [PhosphoSite, RLIMS-P; PMID 27512725]; Aurkc [PhosphoSite]
Phosphorylation at Ser867 by Aurkb [HPRD, KEA, PhosphoSite, phosphoELM; PMID 12925766]
Binding partners, no direction known: Cbx5 [HINT, HPRD, IntAct, Lit-BM-17, SPIKE; PMID 20562864, 21346195, 9864353, 17145710]; Cdca8 [HINT, HPRD, IntAct, Lit-BM-17, Wang; PMID 15249581, 16571674, 17956729, 20739936, 32356865, 16239925, 17099693, 18946085, 19951914]; H2az1 [HPRD, Lit-BM-17, SPIKE; PMID 12660166]; H2az2 [HPRD, Lit-BM-17, SPIKE; PMID 12660166]

Target: Incenp
Identifier: Q9WU62
Protein name: Inner centromere protein